# Carbohydrate metabolism > oxidative pentose phosphate pathway > oxidative phase > glucose-6-phosphate dehydrogenase

Organism: Magnolia biondii
Source: MapMan bin assignment (PLAZA 5.0)

Genes assigned to this bin (7):
- MBI16_g47365_MAGBIO
- MBI06_g43790_MAGBIO
- MBI11_g24610_MAGBIO
- MBI16_g22133_MAGBIO
- MBI11_g31857_MAGBIO
- MBI18_g09662_MAGBIO
- MBI16_g09916_MAGBIO

Identifier: 3.9.1.1
Parent bin: Carbohydrate metabolism > oxidative pentose phosphate pathway > oxidative phase
